Organism: Fusarium vanettenii 77-13-4. Proteins placed by automatic annotation (unreviewed entries).

Member: glycogen(starch) synthase (EC 2.4.1.11). Genes: NECHADRAFT_71857 (C7YU30)
  [(1->4)-alpha-D-glucosyl](n) + UDP-alpha-D-glucose = [(1->4)-alpha-D-glucosyl](n+1) + UDP + H(+) [RHEA:18549]
Other members. Genes: NECHADRAFT_63014 (C7YZA2)

Pathway: glycogen biosynthesis (glycan biosynthesis) in Fusarium vanettenii 77-13-4.
